Organism: Rattus norvegicus (translated from human by orthology)
Evidence: text mining, prediction, high-throughput screens or automatic expansion of pathway diagrams; not curated as such by hand

Text-mined or predicted regulation:
A0A0G2JSI8 induces transcription of [this gene product] [ExTRI, HTRIdb, ReMap, DoRothEA confidence D; PMID 23698634, 20610535]
Transcription factors without a cited paper, each regulates transcription of [this gene product]: A0A0G2JXN7, A0A8I5ZY95, A0A8I6ADX8, A0A8I6APA0, A6HID6, A6HIJ2, A6HJ62, A6IHA5, A6ILF7, A6IUK8, A6JDG0, A6JIQ4, A6JL60, A6JX14, A6K0R2, A6K4S7, A6K7B1, Arid3a, Arnt, Ascl1, Atf2, Batf, Bcl11a, Cebpb, Cebpd, Ebf1, Eomes, Erg, Etv1, F7EYG9, Fosl2, Foxk2, Foxo1, Gata1, Gata4, Gata6, Gtf2b, Jun, Klf1, Lef1, Mafb, Maff, Meis1, Meis2, Nfic, Nfkb2, Nme2, Nr3c1, Onecut1, Pax5, Pax8, Pdx1, Pgr, Pknox1, Pou4f2, Prox1, Q6MG87, Rbpj, Rela, Relb, Runx1, Runx2, Runx3, Setdb1, Smad1, Sox10, Sox11, Sox6, Srebf1, Stat5b, Tcf12, Tcf7, Tcf7l2, Terf1, Terf2, Twist1, Zeb2, Zfp658, Znf143, Znf750, Zzz3 [ReMap, DoRothEA confidence D]; A0A0G2K7Q3, A0A8I5ZMT2, A0A8I6AKC1, Hmbox1, Tead4 [JASPAR, ReMap, DoRothEA confidence C]; A0A8I5ZMQ8, E2f4, Egr1, Ets1, Prdm14, Tfap2c [PAZAR, DoRothEA confidence D]; A6HB98, Atf3, Crem, Fosl1, Jund, Smad3 [HOCOMOCO, ReMap, DoRothEA confidence C]; A6IHU9, Foxa1, Foxp1, Gata2, Gata3, Hnf4a, Spi1, Tp53 [PAZAR, ReMap, DoRothEA confidence B]; Atf7 [ARACNe-GTEx, ReMap, DoRothEA confidence C]; Fos, Mitf, Tal1 [HOCOMOCO, PAZAR, ReMap, DoRothEA confidence B]; Mef2a [HOCOMOCO, JASPAR, ReMap, DoRothEA confidence C]; Myc, Nfe2 [ENCODE-proximal, ReMap, DoRothEA confidence D]; Usf2 [ENCODE-proximal]

Target: Kdm4c
Identifier: F1LS62